Putative Transporters in Actinophytocola xanthii 11 183
Subsystem of EMBL GEMs Actinophytocola xanthii 11 183, a genome-scale metabolic model of Actinophytocola xanthii 11 183. It holds 3 reactions.
The model file names no subsystems; reactions are grouped by the subsystem or pathway that their identifiers have in BiGG, VMH, KEGG or MetaCyc, so a group may be only a fragment of its pathway.

1. D-glucarate transport via proton symport, reversible (GLCRt2r)
   D-Glucarate [extracellular space] + H+ [extracellular space] ⇌ D-Glucarate [cytosol] + H+ [cytosol]

2. 3-hydroxycinnamic acid transport via proton symport, reversible (HCINNMt2r)
   3-hydroxycinnamic acid [extracellular space] + H+ [extracellular space] ⇌ 3-hydroxycinnamic acid [cytosol] + H+ [cytosol]

3. 3-(3-hydroxyphenyl)propionate transport via proton symport, reversible (HPPPNt2r)
   3-(3-hydroxy-phenyl)propionate [extracellular space] + H+ [extracellular space] ⇌ 3-(3-hydroxy-phenyl)propionate [cytosol] + H+ [cytosol]